Pathway: Pathways of neurodegeneration - multiple diseases - Macaca nemestrina (pig-tailed macaque) (part 1 of 2)
KEGG pathway mni05022
Organism: Macaca nemestrina (pig-tailed macaque) (Eukaryotes > Animals > Mammals > Primates)
The steps and any description are KEGG's general ones. This genome's genes are matched to them by orthology.
Class: Human Diseases > Neurodegenerative disease

Neurodegeneration is generally defined as progressive, irreversible loss of neurons, which may affect either the peripheral or central nervous system (CNS). Neurodegenerative diseases (NDs) include highly debilitating illnesses, such as Alzheimer (AD), Parkinson disease (PD), amyotrophic lateral sclerosis, Huntington disease, spinocerebellar ataxias, and prion diseases (PrD). The hallmark event, which is thought to be at the root of these diseases, is the progressive accumulation of misfolded protein aggregates. Major basic processes include abnormal protein dynamics due to deficiency of the ubiquitin-proteosome-autophagy system, oxidative stress and free radical formation, endoplasmic reticulum stress, mitochondrial dysfunction and (secondary) disruptions of axonal transport.

Interactions and regulation (reference wiring, genes placed by orthology)
* Protein binds RPS27A group (RPS27A, UBB, 105475719 [RP-L40e], 112427474 [RP-S27Ae]).
* PRNP inhibits the complex of PSMA6 group (PSMA6, PSMA2, PSMA4, PSMA8, PSMA7, PSMA5, PSMA1, PSMA3, PSMB6, PSMB7, PSMB3, PSMB2, PSMB5, PSMB1, PSMB4) + PSMC2 group (PSMC2, PSMC1, PSMC4, PSMC6, PSMC3, PSMC5, PSMD2, PSMD1, PSMD3, PSMD9, PSMD12, PSMD11, PSMD6, PSMD7, PSMD13, PSMD4, PSMD14, PSMD8, ADRM1, SEM1, 105479073 [PSMC6]).
* SOD1/105492774 [SOD1] inhibits the complex of PSMA6 group + PSMC2 group.
* SNCA inhibits the complex of PSMA6 group + PSMC2 group.
* Amyloid beta protein 40/Amyloid beta protein 42 inhibits the complex of PSMA6 group + PSMC2 group.
* HTT inhibits the complex of PSMA6 group + PSMC2 group.
* TARDBP indirectly activates PSMA6 group.
* Amyloid beta protein 40/Amyloid beta protein 42 activates CHRM1/CHRM3/CHRM5 and GRIN1 group (GRIN1, GRIN2A, GRIN2B, GRIN2C, GRIN2D).
* Amyloid beta protein 40/Amyloid beta protein 42 indirectly activates GRM5.
* CHRM1/CHRM3/CHRM5 activates GNAQ.
* GNAQ activates PLCB3 group (PLCB3, PLCB4, PLCB1, PLCB2, PLCG1).
* PLCB3 group activates Diacylglycerol and D-myo-Inositol 1,4,5-trisphosphate.
* Diacylglycerol activates PRKCA/PRKCB/PRKCG.
* PRKCA/PRKCB/PRKCG inhibits TRPC3.
* D-myo-Inositol 1,4,5-trisphosphate activates ITPR1/ITPR2/ITPR3.
* GRM5 activates GNAQ.
* Acetylcholine activates CHRM1/CHRM3/CHRM5.
* SPTBN2 inhibits GRM1 by phosphorylation.
* GRM1 activates GNAQ.
* UBE2L3/UBE2L6 binds RPS27A group.
* PRNP indirectly activates GRIN1 group.
* PSEN1/PSEN2 activates ITPR1/ITPR2/ITPR3 and RYR1/RYR2/RYR3.
* VAPB inhibits ATF6.
* ATF6 induces expression of DDIT3, HSPA5 and XBP1.
* UBA1/UBA7 binds RPS27A group.
* L-Glutamate activates GRM5, GRIN1 group and GRIA1 group (GRIA1, GRIA2, GRIA3, GRIA4).
* PDYN activates GRIN1 group.
* HTT has lost its interaction with DLG4.
* DLG4 activates GRIN1 group.
* PRKN activates PLCB3 group.
* HTT activates ITPR1/ITPR2/ITPR3.
* ATXN2L group (ATXN2L, ATXN2, ATXN3, ATXN3L, 105494606 [ATXN3]) activates ITPR1/ITPR2/ITPR3.
* Calcium cation activates CALM2 group (CALM2, CALM1, CALM3, CALML4, CALML3, CALML5, CALML6, 105483519 [CALM], 105492388 [CALM]).
* CALM2 group activates PPP3CB group (PPP3CB, PPP3CC, PPP3CA, PPP3R1, PPP3R2).
* PPP3CB group activates BAD by dephosphorylation.
* BAD indirectly activates CYCS group (CYCS, 105477037 [CYC], 105477715 [CYC], 105485043 [CYC], 105486922 [CYC], 105487609 [CYC], 105491771 [CYC], 105495023 [CYC], 105495842 [CYC], 105497820 [CYC], 112428088 [CYC]).
* CYCS group activates CASP9.
* CASP9 activates CASP3/105492342 [CASP3].
* SOD1/105492774 [SOD1] inhibits HSPA5.
* HSPA5 inhibits ATF6, ERN1 and EIF2AK3.
* ERN1 activates XBP1 and TRAF2.
* TRAF2 activates MAP3K5 and 105493692 [CASP12].
* MAP3K5 activates MAP2K7.
* MAP2K7 activates MAPK10/MAPK9/MAPK8 by phosphorylation.
* XBP1 induces expression of DDIT3.
* EIF2AK3 activates EIF2S1.
* EIF2S1 activates ATF4.
* ATF4 induces expression of DDIT3.
* SNCA inhibits HSPA5.
* Amyloid beta protein 40/Amyloid beta protein 42 activates CACNA1B group (CACNA1B, CACNA1C, CACNA1D, CACNA1F, CACNA1S), CHRNA7 and STAMBPL1.
* STAMBPL1 activates FADD.
* FADD activates CASP8.
* CASP8 activates BID.
* BID activates BAX and BAK1.
* PRNP inhibits CACNA1B group.
* HTT inhibits STX1A.
* STX1A inhibits CACNA1B group.
* PRNP inhibits HSPA5.
* HTT activates MAP3K10.
* MAP3K10 activates MAP2K7 by phosphorylation.
* Rotenone inhibits NDUFV1 group (NDUFV1, NDUFV2, NDUFV3, NDUFA1, NDUFA2, NDUFA3, COXFA4L2, COXFA4, NDUFA5, NDUFA6, NDUFA7, NDUFA8, NDUFA9, NDUFA10, NDUFAB1, NDUFA11, NDUFA12, NDUFA13, NDUFB1, NDUFB2, NDUFB3, NDUFB4, NDUFB5, NDUFB6, NDUFB7, NDUFB8, NDUFB9, NDUFB10, NDUFB11, NDUFS1, NDUFS2, NDUFS3, NDUFS4, NDUFS5, NDUFS6, NDUFS7, NDUFS8, NDUFC1, NDUFC2, 112426545 [NDUFA4], 112427778 [NDUFA4], 105477409 [NDUFA5], 105489133 [NDUFAB1], 105478989 [NDUFA11], 112426670 [NDUFB3], 105471449 [NDUFB9], 105483680 [NDUFB11], 105494941 [NDUFS5]).
* FASLG activates STAMBPL1.
* 1-Methyl-4-phenylpyridinium inhibits NDUFV1 group.
* PINK1 inhibits NDUFV1 group.
* SNCA inhibits NDUFV1 group.
* TARDBP inhibits NDUFV1 group.
* LRRK2 indirectly activates CYCS group.
* HTT has lost its interaction with the complex of HIP1 + IFT57 + CASP8.
* The complex of HIP1 + IFT57 + CASP8 activates CASP3/105492342 [CASP3].
* 105493692 [CASP12] activates CASP3/105492342 [CASP3].
* Maneb inhibits UQCRFS1 group (UQCRFS1, CYC1, UQCRC1, UQCRC2, UQCRH, UQCRB, UQCRQ, UQCR10, 105493947 [UQCRFS1], 105487134 [QCR6], 105486029 [QCR10]).
* SOD1/105492774 [SOD1] inhibits VDAC1 and TOMM40/TOMM40L.
* SOD1/105492774 [SOD1] indirectly activates Superoxide/Hydrogen peroxide.
* Amyloid beta protein 40/Amyloid beta protein 42 inhibits COX4I2 group (COX4I2, COX4I1, COX5A, COX5B, COX6A2, COX6A1, COX6B2, COX6C, COX7A2L, COX7A2, COX7A1, COX7B, COX7B2, COX7C, COX8C, COX8A, 105476209 [COX4], 105473724 [COX5A], 105472894 [COX5B], 105473956 [COX6B], 112427459 [COX6C], 105471304 [COX7B], 105478123 [COX7C], 105488184 [COX7C], 112423181 [COX7C], 112423470 [COX7C], 112423489 [COX7C], 112426783 [COX7C], 112426926 [COX7C], 112427042 [COX7C]).
* HTT inhibits SDHA group (SDHA, SDHB, SDHC, SDHD, 105480281 [SDHC], 105493055 [SDHC]) and UQCRFS1 group.
* BCL2 inhibits VDAC1.
* HTRA2 inhibits CYCS group.
* TRAP1 inhibits CYCS group.
* APAF1 activates CASP9.
* PINK1 has lost its interaction with PRKN.
* PRKN has lost its interaction with MFN1/MFN2.
* Amyloid beta protein 40/Amyloid beta protein 42 activates PPID.
* Amyloid beta protein 40/Amyloid beta protein 42 inhibits HSD17B10.
* HSD17B10 activates VDAC1 group (VDAC1, SLC25A4, SLC25A5, SLC25A6, SLC25A31, PPIF, VDAC2, VDAC3).
* VDAC1 group indirectly activates CYCS group.
* PPID activates VDAC1 group.
* PARK7/105492808 [PARK7] has lost its interaction with BCL2L1.
* BCL2L1 has lost its interaction with BAX.
* BAX indirectly activates CYCS group.
* PRKN has lost its interaction with BAX.
* TNF activates TNFRSF1A/TNFRSF1B.
* TNFRSF1A/TNFRSF1B activates DAXX.
* DAXX activates MAP3K5.
* MAP3K5 activates MAP2K3 and MAP2K6 by phosphorylation.
* MAP2K3 activates MAPK14 group (MAPK14, MAPK13, MAPK11, MAPK12) by phosphorylation.
* MAP2K6 activates MAPK14 group by phosphorylation.
* OPTN has lost its interaction with MAP1LC3C group (MAP1LC3C, MAP1LC3B, MAP1LC3A, 105476784 [MAP1LC]).
* NEFL inhibits KIF5A group (KIF5A, KIF5B, KIF5C, KLC2, KLC3, KLC4, KLC1).
* The complex of TBK1 + TANK activates SMCR8 by phosphorylation.
* The complex of TBK1 + TANK has lost its interaction with SQSTM1.
* SQSTM1 has lost its interaction with MAP1LC3C group.
* RAB1A/105466514 [RAB1A] has lost its interaction with C9orf72.
* C9orf72 has lost its interaction with the complex of ULK1/ULK2 + ATG13 + ATG101.
* The complex of ULK1/ULK2 + ATG13 + ATG101 activates the complex of BECN1/BECN2 + PIK3R4 by phosphorylation.
* AMBRA1 activates BECN1/BECN2 by phosphorylation.
* HTT inhibits BECN1/BECN2.
* ATXN3/ATXN3L/105494606 [ATXN3] has lost its interaction with BECN1/BECN2.
* ALS2 has lost its interaction with RAB5A.
* ALS2 binds RAC1.
* PSEN1 activates GSK3B.
* GSK3B inhibits KIF5A group by phosphorylation.
* NEFM inhibits KIF5A group.
* NEFH inhibits KIF5A group.
* MTOR inhibits ULK1/ULK2.
* ATG101 activates RB1CC1 by phosphorylation.
* The complex of BECN1/BECN2 + PIK3R4 + NRBF2 + PIK3C3 + ATG14 activates 1-Phosphatidyl-1D-myo-inositol 3-phosphate.
* 1-Phosphatidyl-1D-myo-inositol 3-phosphate activates WIPI1/WIPI2 and ZFYVE1.
* ATG2B/ATG2A binds WIPI1/WIPI2.
* Calcium cation activates PPP3CB group and CAPN1/CAPN2.
* CAPN1/CAPN2 activates CDK5R1.
* PPP3CB group activates GSK3B.
* GSK3B activates MAPT/105479529 [MAPT] by phosphorylation.
* MAPT/105479529 [MAPT] inhibits TUBA3E group (TUBA3E, TUBA8, TUBA1C, TUBAL3, 105465824 [TUBA], 105481257 [TUBA], 105492882 [TUBA], 105492883 [TUBA]) and TUBB1 group (TUBB1, TUBB4B, TUBB6, TUBB4A, TUBB, 105466775 [TUBB], 105472008 [TUBB], 105487325 [TUBB], 105487326 [TUBB]).
* CALM2 group activates CAMK2G group (CAMK2G, CAMK2A, CAMK2D, CAMK2B).
* CAMK2G group activates MAPT/105479529 [MAPT] by phosphorylation.
* CDK5R1 activates MAPT/105479529 [MAPT] by phosphorylation.
* PRNP activates GSK3B and CSNK2A2/CSNK2A1/CSNK2B.
* CSNK2A2/CSNK2A1/CSNK2B inhibits KIF5A group by phosphorylation.
* HTT activates MAPK10/MAPK9/MAPK8.
* MAPK10/MAPK9/MAPK8 inhibits KIF5A group by phosphorylation.
* FZD7 group (FZD7, FZD1, FZD2, FZD3, FZD4, FZD5, FZD8, FZD6, FZD10, FZD9) activates DVL2/DVL3/DVL1.
* DVL2/DVL3/DVL1 inhibits GSK3B.
* GSK3B inhibits CTNNB1 by phosphorylation.
* CDK5 activates MAPT/105479529 [MAPT] by phosphorylation.
* SOD1/105492774 [SOD1] inhibits DNAH6 group (DNAH6, DNAH7, DNAH17, DNAH9, DNAH2, DNAH8, DNAH11, DNAH14, DNAH1, DNAH12, DNAH3, DNAH5, DNAH10, DNALI1, DNAI1, DNAI2, DNAL1, DNAL4).
* Amyloid beta protein 40/Amyloid beta protein 42 activates AGER.
* Amyloid beta protein 40/Amyloid beta protein 42 indirectly activates DKK4/DKK1/DKK2.
* DKK4/DKK1/DKK2 inhibits WNT1 group (WNT1, WNT2, WNT2B, WNT3, WNT3A, WNT4, WNT5A, WNT5B, WNT6, WNT7A, WNT7B, WNT8A, WNT8B, WNT9B, WNT9A, WNT10A, WNT10B, WNT11, WNT16).
* WNT1 group activates the complex of LRP5/LRP6 + FZD7 group.
* AGER activates HRAS/KRAS/NRAS and NOX1/CYBB/NOX4.
* NOX1/CYBB/NOX4 activates Superoxide.
* Superoxide activates RELA/NFKB1.
* RELA/NFKB1 induces expression of NOS2, PTGS2, TNF, IL6, IL1A/IL1B and CSF1.
* HRAS/KRAS/NRAS activates ARAF/BRAF/RAF1.
* ARAF/BRAF/RAF1 activates MAP2K1/MAP2K2 by phosphorylation.
* MAP2K1/MAP2K2 activates MAPK1/MAPK3 by phosphorylation.
* [Protein]-N(epsilon)-(carboxymethyl)lysine/[Protein]-N(epsilon)-(carboxyethyl)lysine/[Protein]-pyrraline activates AGER.

Genes
* WNT2 (105475541): protein Wnt-2 [K00182]
* WNT2B (105479182): protein Wnt-2b [K00182]
* SDHA (105468985): LOW QUALITY PROTEIN: succinate dehydrogenase [ubiquinone] flavoprotein subunit, mitochondrial-like [K00234; EC 1.3.5.1]
* SDHB (105483145): succinate dehydrogenase [ubiquinone] iron-sulfur subunit, mitochondrial [K00235; EC 1.3.5.1]
* 105480281: succinate dehydrogenase (ubiquinone) cytochrome b560 subunit [K00236]
* 105493055: succinate dehydrogenase (ubiquinone) cytochrome b560 subunit [K00236]
* SDHC (105498215): succinate dehydrogenase cytochrome b560 subunit, mitochondrial isoform X1 [K00236]
* SDHD (105493610): succinate dehydrogenase [ubiquinone] cytochrome b small subunit, mitochondrial isoform X1 [K00237]
* WNT3 (105468256): proto-oncogene Wnt-3 [K00312]
* WNT3A (105499661): protein Wnt-3a [K00312]
* WNT4 (105494399): protein Wnt-4 isoform X2 [K00408]
* UQCRFS1 (105487652): cytochrome b-c1 complex subunit Rieske, mitochondrial isoform X1 [K00411; EC 7.1.1.8]
* 105493947: cytochrome b-c1 complex subunit Rieske, mitochondrial-like [K00411; EC 7.1.1.8]
* CYC1 (105488482): ubiquinol-cytochrome c reductase cytochrome c1 subunit [K00413]
* UQCRC1 (105480413): cytochrome b-c1 complex subunit 1, mitochondrial [K00414]
* UQCRC2 (105484999): cytochrome b-c1 complex subunit 2, mitochondrial [K00415]
* 105487134: ubiquinol-cytochrome c reductase subunit 6 [K00416]
* UQCRH (105494962): ubiquinol-cytochrome c reductase subunit 6 [K00416]
* UQCRB (105476105): ubiquinol-cytochrome c reductase subunit 7 [K00417]
* UQCRQ (105467163): ubiquinol-cytochrome c reductase subunit 8 [K00418]
* UQCR10 (105487255): ubiquinol-cytochrome c reductase subunit 9 [K00419]
* 105486029: ubiquinol-cytochrome c reductase subunit 10 [K00420]
* GPX3 (105466859): glutathione peroxidase 3 [K00432; EC 1.11.1.9]
* GPX2 (105473701): glutathione peroxidase 2 [K00432; EC 1.11.1.9]
* GPX1 (105480438): glutathione peroxidase 1 [K00432; EC 1.11.1.9]
* GPX5 (105491606): epididymal secretory glutathione peroxidase isoform X1 [K00432; EC 1.11.1.9]
* GPX6 (105491607): glutathione peroxidase 6 [K00432; EC 1.11.1.9]
* GPX7 (105495240): glutathione peroxidase 7 [K00432; EC 1.11.1.9]
* GPX8 (105499383): probable glutathione peroxidase 8 isoform X1 [K00432; EC 1.11.1.9]
* WNT5A (105480585): protein Wnt-5a isoform X1 [K00444]
* WNT5B (105484103): protein Wnt-5b isoform X1 [K00444]
* WNT6 (105481234): protein Wnt-6 isoform X1 [K00445]
* WNT7A (105477747): protein Wnt-7a [K00572]
* WNT7B (105489807): protein Wnt-7b isoform X1 [K00572]
* WNT8A (105467084): protein Wnt-8a [K00714]
* WNT8B (105478396): protein Wnt-8b [K00714]
* PIK3C3 (105499299): phosphatidylinositol 3-kinase catalytic subunit type 3 isoform X1 [K00914; EC 2.7.1.137]
* WNT9B (105469589): protein Wnt-9b [K01064]
* WNT9A (105499659): protein Wnt-9a [K01064]
* PLCG1 (105496357): 1-phosphatidylinositol 4,5-bisphosphate phosphodiesterase gamma-1 isoform X1 [K01116; EC 3.1.4.11]
* WNT10A (105481233): protein Wnt-10a [K01357]
* WNT10B (105492890): protein Wnt-10b [K01357]
* CAPN1 (105469562): calpain-1 catalytic subunit isoform X1 [K01367; EC 3.4.22.52]
* WNT11 (105468775): protein Wnt-11 isoform X1 [K01384]
* WNT16 (105475297): protein Wnt-16 [K01558]
* APAF1 (105463369): apoptotic protease-activating factor 1 isoform X1 [K02084]
* APC2 (105486099): adenomatous polyposis coli protein 2 isoform X1 [K02085]
* APC (105499964): adenomatous polyposis coli protein isoform X1 [K02085]
* CDK5 (105474905): cyclin-dependent-like kinase 5 [K02090; EC 2.7.11.22]
* CTNNB1 (105480261): catenin beta-1 isoform X1 [K02105]
* 105463398: F-type H+-transporting ATPase subunit b [K02127]
* ATP5PB (105479212): ATP synthase F(0) complex subunit B1, mitochondrial [K02127]
* ATP5MC1 (105472333): ATP synthase F(0) complex subunit C1, mitochondrial [K02128]
* ATP5MC2 (105474261): ATP synthase F(0) complex subunit C2, mitochondrial [K02128]
* ATP5MC3 (105483201): ATP synthase F(0) complex subunit C3, mitochondrial [K02128]
* ATP5PF (105472806): ATP synthase-coupling factor 6, mitochondrial isoform X1 [K02131]
* ATP5F1A (105499588): LOW QUALITY PROTEIN: ATP synthase subunit alpha, mitochondrial [K02132]
* ATP5F1B (105474375): ATP synthase subunit beta, mitochondrial [K02133; EC 7.1.2.2]
* ATP5F1D (105486269): ATP synthase subunit delta, mitochondrial [K02134]
* ATP5F1E (105470572): ATP synthase subunit epsilon, mitochondrial [K02135]
* ATP5F1C (105494347): ATP synthase subunit gamma, mitochondrial isoform X1 [K02136]
* ATP5PO (105472691): ATP synthase subunit O, mitochondrial [K02137]
* ATP5PD (105469147): ATP synthase subunit d, mitochondrial [K02138]
* AXIN1 (105485918): axin 1 [K02157]
* BAD (105469512): bcl2-associated agonist of cell death [K02158]
* BAX (105478665): apoptosis regulator BAX isoform X1 [K02159]
* BCL2 (105477002): apoptosis regulator Bcl-2 [K02161]
* DKK4 (105476524): dickkopf 1/2/4 [K02165]
* DKK1 (105481020): dickkopf 1/2/4 [K02165]
* DKK2 (105486295): dickkopf 1/2/4 [K02165]
* CALM2 (105464979): calmodulin-2 [K02183]
* CALM1 (105467562): calmodulin-1 isoform X1 [K02183]
* CALM3 (105478585): calmodulin-3 isoform X1 [K02183]
* 105483519: calmodulin-like [K02183]
* CALML4 (105488029): LOW QUALITY PROTEIN: calmodulin-like protein 4 [K02183]
* 105492388: calmodulin-like [K02183]
* CALML3 (105494378): calmodulin-like protein 3 [K02183]
* CALML5 (105494380): calmodulin-like protein 5 [K02183]
* CALML6 (105496718): calmodulin-like protein 6 isoform X1 [K02183]
* CASP3 (105466747): LOW QUALITY PROTEIN: caspase-3 [K02187; EC 3.4.22.56]
* 105492342: caspase-3-like isoform X1 [K02187; EC 3.4.22.56]
* FZD2 (105468999): frizzled-2 [K02235]
* 105476209: cytochrome c oxidase subunit 4 [K02263]
* COX4I2 (105496160): cytochrome c oxidase subunit 4 [K02263]
* COX4I1 (105496797): cytochrome c oxidase subunit 4 [K02263]
* 105473724: cytochrome c oxidase subunit 5a [K02264]
* COX5A (105490971): cytochrome c oxidase subunit 5a [K02264]
* 105472894: cytochrome c oxidase subunit 5b [K02265]
* COX5B (105490054): cytochrome c oxidase subunit 5b [K02265]
* COX6A2 (105482967): cytochrome c oxidase subunit 6a [K02266]
* COX6A1 (105494743): cytochrome c oxidase subunit 6a [K02266]
* 105473956: cytochrome c oxidase subunit 6b [K02267]
* COX6B2 (105488177): cytochrome c oxidase subunit 6b [K02267]
* COX6C (105476076): cytochrome c oxidase subunit 6c [K02268]
* 112427459: cytochrome c oxidase subunit 6c [K02268]
* COX7A2L (105464914): cytochrome c oxidase subunit 7a [K02270]
* COX7A2 (105479441): cytochrome c oxidase subunit 7a [K02270]
* COX7A1 (105495477): cytochrome c oxidase subunit 7a [K02270]
* COX7B (105464285): cytochrome c oxidase subunit 7b [K02271]
* 105471304: cytochrome c oxidase subunit 7b [K02271]
* COX7B2 (105487680): cytochrome c oxidase subunit 7b [K02271]
* COX7C (105475022): cytochrome c oxidase subunit 7c [K02272]
* 105478123: cytochrome c oxidase subunit 7c [K02272]
* 105488184: cytochrome c oxidase subunit 7c [K02272]
* 112423181: cytochrome c oxidase subunit 7c [K02272]
* 112423470: cytochrome c oxidase subunit 7c [K02272]
* 112423489: cytochrome c oxidase subunit 7c [K02272]
* 112426783: cytochrome c oxidase subunit 7c [K02272]
* 112426926: cytochrome c oxidase subunit 7c [K02272]
* 112427042: cytochrome c oxidase subunit 7c [K02272]
* COX8C (105467520): cytochrome c oxidase subunit 8 [K02273]
* COX8A (105469497): cytochrome c oxidase subunit 8 [K02273]
* DAXX (105474456): death-associated protein 6 [K02308]
* FZD3 (105482143): LOW QUALITY PROTEIN: frizzled-3 [K02329]
* DVL2 (105473235): segment polarity protein dishevelled homolog DVL-2 isoform X1 [K02353]
* DVL3 (105480120): segment polarity protein dishevelled homolog DVL-3 isoform X1 [K02353]
* DVL1 (105498314): LOW QUALITY PROTEIN: segment polarity protein dishevelled homolog DVL-1 [K02353]
* FZD4 (105468880): frizzled-4 isoform X1 [K02354]
* FADD (105469733): FAS-associated death domain protein [K02373]
* FZD5 (105468003): frizzled-5 [K02375]
* FZD8 (105495957): LOW QUALITY PROTEIN: frizzled-8 [K02375]
* FZD6 (105476018): frizzled-6 isoform X1 [K02376]
* FZD7 (105468085): frizzled-7 [K02432]
* FZD1 (105475481): frizzled-1 [K02432]
* NFKB1 (105486337): nuclear factor NF-kappa-B p105 subunit isoform X3 [K02580]
* PRKCA (105469029): protein kinase C alpha type isoform X1 [K02677; EC 2.7.11.13]
* PSMA1 (105486929): proteasome subunit alpha type-1 isoform X1 [K02725; EC 3.4.25.1]
* PSMA2 (105494191): proteasome subunit alpha type-2 [K02726; EC 3.4.25.1]
* PSMA3 (105473625): proteasome subunit alpha type-3 [K02727; EC 3.4.25.1]
* PSMA4 (105493137): proteasome subunit alpha type-4 [K02728; EC 3.4.25.1]
* PSMA5 (105479282): proteasome subunit alpha type-5 isoform X1 [K02729; EC 3.4.25.1]
* PSMA6 (105477974): proteasome subunit alpha type-6 isoform X1 [K02730; EC 3.4.25.1]
* PSMA8 (105465333): proteasome subunit alpha-type 8 [K02731; EC 3.4.25.1]
* PSMA7 (105470544): proteasome subunit alpha type-7 [K02731; EC 3.4.25.1]
* PSMB1 (105487625): proteasome subunit beta type-1 [K02732; EC 3.4.25.1]
* PSMB2 (105494700): proteasome subunit beta type-2 [K02734; EC 3.4.25.1]
* PSMB3 (105472272): proteasome subunit beta type-3 [K02735; EC 3.4.25.1]
* PSMB4 (105497851): proteasome subunit beta type-4 [K02736; EC 3.4.25.1]
* PSMB5 (105499617): proteasome subunit beta type-5 [K02737; EC 3.4.25.1]
* PSMB6 (105472321): proteasome subunit beta type-6 isoform X1 [K02738; EC 3.4.25.1]
* PSMB7 (105463905): proteasome subunit beta type-7 [K02739; EC 3.4.25.1]
* HRAS (105494134): GTPase HRas isoform X1 [K02833]
* FZD10 (105490525): frizzled-10 [K02842]
* FZD9 (105496750): frizzled-9 [K02842]
* 105475719: ubiquitin-60S ribosomal protein L40-like isoform X1 [K02927]
* RPS27A (105465049): ubiquitin-40S ribosomal protein S27a [K02977]
* 112427474: ubiquitin-40S ribosomal protein S27a-like [K02977]
* PSMD2 (105480126): 26S proteasome regulatory subunit N1 [K03028]
* PSMD4 (105497844): 26S proteasome regulatory subunit N10 [K03029]
* PSMD14 (105483351): 26S proteasome non-ATPase regulatory subunit 14 [K03030]
* PSMD8 (105495407): 26S proteasome regulatory subunit N12 [K03031]
* PSMD1 (105474013): 26S proteasome regulatory subunit N2 [K03032]
* PSMD3 (105472234): 26S proteasome regulatory subunit N3 [K03033]
* PSMD12 (105469034): 26S proteasome regulatory subunit N5 [K03035]
* PSMD11 (105485188): 26S proteasome regulatory subunit N6 [K03036]
* PSMD6 (105483304): 26S proteasome regulatory subunit N7 [K03037]
* PSMD7 (105491346): 26S proteasome regulatory subunit N8 [K03038]
* PSMD13 (105494170): 26S proteasome regulatory subunit N9 [K03039]
* PSMC2 (105475351): 26S proteasome regulatory subunit T1 [K03061]
* PSMC1 (105467564): 26S proteasome regulatory subunit T2 [K03062]
* PSMC4 (105495351): 26S proteasome regulatory subunit T3 [K03063]
* 105479073: 26S proteasome regulatory subunit T4 [K03064]
* PSMC6 (105481813): 26S proteasome regulatory subunit T4 [K03064]
* PSMC3 (105471689): 26S proteasome regulatory subunit T5 [K03065]
* PSMC5 (105483033): 26S proteasome regulatory subunit T6 [K03066]
* LRP5 (105469707): LOW QUALITY PROTEIN: low-density lipoprotein receptor-related protein 5 [K03068]
* LRP6 (105482314): low-density lipoprotein receptor-related protein 6 [K03068]
* FRAT1 (105478500): frequently rearranged in advanced T-cell lymphomas 1 [K03069]
* GSK3B (105470323): glycogen synthase kinase-3 beta isoform X1 [K03083; EC 2.7.11.26]
* FRAT2 (105478452): frequently rearranged in advanced T-cell lymphomas 2 [K03096]
* 105493979: frequently rearranged in advanced T-cell lymphomas 2 [K03096]
* CSNK2A2 (105491514): casein kinase II subunit alpha' [K03097; EC 2.7.11.1]
* CSNK2A1 (105496130): casein kinase II subunit alpha isoform X1 [K03097; EC 2.7.11.1]
* CSNK2B (105497628): casein kinase II subunit beta isoform X1 [K03115]
* TNF (105497642): tumor necrosis factor isoform X2 [K03156]
* TNFRSF1A (105484176): tumor necrosis factor receptor superfamily member 1A [K03158]
* TRAF2 (105471953): TNF receptor-associated factor 2 isoform X1 [K03173; EC 2.3.2.27]
* UBA1 (105463824): ubiquitin-like modifier-activating enzyme 1 isoform X1 [K03178; EC 6.2.1.45]
* WNT1 (105492891): proto-oncogene Wnt-1 [K03209]
* EIF2S1 (105472858): eukaryotic translation initiation factor 2 subunit 1 [K03237]
* CAT (105471546): catalase [K03781; EC 1.11.1.6]
* CAPN2 (105478205): calpain-2 catalytic subunit [K03853; EC 3.4.22.53]
* NDUFS1 (105468281): NADH-ubiquinone oxidoreductase 75 kDa subunit, mitochondrial [K03934; EC 7.1.1.2]
* NDUFS2 (105498205): NADH dehydrogenase [ubiquinone] iron-sulfur protein 2, mitochondrial [K03935; EC 7.1.1.2]
* NDUFS3 (105471693): NADH dehydrogenase [ubiquinone] iron-sulfur protein 3, mitochondrial [K03936; EC 7.1.1.2]
* NDUFS4 (105499367): NADH dehydrogenase [ubiquinone] iron-sulfur protein 4, mitochondrial [K03937]
* NDUFS5 (105494775): NADH dehydrogenase [ubiquinone] iron-sulfur protein 5 [K03938]
* 105494941: NADH dehydrogenase (ubiquinone) Fe-S protein 5 [K03938]
* NDUFS6 (105463264): NADH dehydrogenase [ubiquinone] iron-sulfur protein 6, mitochondrial [K03939]
* NDUFS7 (105486180): NADH dehydrogenase [ubiquinone] iron-sulfur protein 7, mitochondrial isoform X1 [K03940; EC 7.1.1.2]
* NDUFS8 (105469699): NADH dehydrogenase [ubiquinone] iron-sulfur protein 8, mitochondrial isoform X1 [K03941; EC 7.1.1.2]
* NDUFV1 (105469694): NADH dehydrogenase [ubiquinone] flavoprotein 1, mitochondrial [K03942; EC 7.1.1.2]
* NDUFV2 (105478880): NADH dehydrogenase [ubiquinone] flavoprotein 2, mitochondrial isoform X3 [K03943; EC 7.1.1.2]
* NDUFV3 (105472574): NADH dehydrogenase [ubiquinone] flavoprotein 3, mitochondrial isoform X1 [K03944]
* NDUFA1 (105468400): NADH dehydrogenase [ubiquinone] 1 alpha subcomplex subunit 1 [K03945]
* NDUFA2 (105467025): LOW QUALITY PROTEIN: NADH dehydrogenase [ubiquinone] 1 alpha subcomplex subunit 2 [K03946]
* NDUFA3 (105497018): NADH dehydrogenase [ubiquinone] 1 alpha subcomplex subunit 3 isoform X3 [K03947]
* COXFA4L2 (105474110): NADH dehydrogenase [ubiquinone] 1 alpha subcomplex subunit 4-like 2 [K03948]
* COXFA4 (105475593): cytochrome c oxidase subunit NDUFA4 [K03948]
